Organism: Cucumis sativus L.
Source: MapMan bin assignment (PLAZA 5.0)

Plastidial exonuclease (1):
CsaV3_2G033430

Mitochondrial exonuclease (1):
CsaV3_4G029900

MapMan bin: Cell cycle organisation > organellar DNA replication > RNA primer removal
Identifier: 13.5.6
Parent bin: Cell cycle organisation > organellar DNA replication
Child terms with annotated genes: Cell cycle organisation > organellar DNA replication > RNA primer removal > plastidial RNA exonuclease (1); Cell cycle organisation > organellar DNA replication > RNA primer removal > mitochondrial RNA exonuclease (1)
